16bestgem Nannochloropsis gaditana: complex N-linked glycan biosynthesis (vertebrates)
Organism: Microchloropsis gaditana
4 reactions and 11 genes.

1. GnTIV (2.4.1.145-RXN)
   UDP-N-acetyl-α-D-glucosamine + Man3(GlcNAc)4-[protein] → a {β-D-GlcNAc-(1→2)-[β-D-GlcNAc-(1→4)]-α-D-Man-(1→3)-[β-D-GlcNAc-(1→2)-α-D-Man-(1→6)]-β-D-Man-(1→4)-β-D-GlcNAc-(1→4)-β-D-GlcNAc}-N-Asn-[protein] + UDP + H+  (cytosol)
   Genes: (Naga_100158g15) or (Naga_101564g2) or (Naga_102215g1 and Naga_100846g6) or (Naga_101564g2 and Naga_102215g1 and Naga_100846g6)

2. FucT (2.4.1.68-RXN)
   GDP-β-L-fucose + Man3(GlcNAc)4-[protein] → an N4-{β-D-GlcNAc-(1→2)-α-D-Man-(1→3)-[β-D-GlcNAc-(1→2)-α-D-Man-(1→6)]-β-D-Man-(1→4)-β-D-GlcNAc-(1→4)-[α-L-Fuc-(1→6)]-β-D-GlcNAc}-N-Asn-[protein] + GDP + H+  (cytosol)
   Genes: Naga_100014g17

3. (1->3)-(1->6)-mannosyl-oligosaccharide alpha-D-mannohydrolase (3.2.1.114-RXN)
   2 H2O + Man5(GlcNAc)3-[protein] → Man3(GlcNAc)3-[protein] + 2 α-D-mannopyranose  (cytosol)
   Genes: (Naga_101290g1 and Naga_103807g1 and Naga_101437g1) or (Naga_100652g1)

4. RXN-19001
   4 UDP-α-D-galactose + a {β-D-GlcNAc-(1→2)-[β-D-GlcNAc-(1→4)]-α-D-Man-(1→3)-[β-D-GlcNAc-(1→2)-[β-D-GlcNAc-(1→6)]-α-D-Man-(1→6)]-β-D-Man-(1→4)-β-D-GlcNAc-(1→4)-β-D-GlcNAc}-N-Asn-[protein] → a {β-D-Gal-(1→4)-β-D-GlcNAc-(1→2)-[β-D-Gal-(1→4)-β-D-GlcNAc-(1→4)]-α-D-Man-(1→3)-[β-D-Gal-(1→4)-β-D-GlcNAc-(1→2)-[β-D-Gal-(1→4)-β-D-GlcNAc-(1→6)]-α-D-Man-(1→6)]-β-D-Man-(1→4)-β-D-GlcNAc-(1→4)-β-D-GlcNAc}-N-Asn-[protein] + 4 UDP + 4 H+  (cytosol)
   Genes: Naga_101232g1 and Naga_100181g4

Genes: Naga_100158g15, Naga_101564g2, Naga_102215g1, Naga_100846g6, Naga_100014g17, Naga_101290g1, Naga_103807g1, Naga_101437g1, Naga_100652g1, Naga_101232g1, Naga_100181g4